Organism: Malus domestica
Source: MapMan bin assignment (PLAZA 5.0)

MnmA pathway (2):
MD03G1176400, MD11G1196700

GTPase (2):
MD08G1177300 MD15G1355000

MapMan bin: RNA processing > organelle machinery > RNA modification > tRNA modification
Identifier: 16.11.3.1
Parent bin: RNA processing > organelle machinery > RNA modification
Child terms with annotated genes: RNA processing > organelle machinery > RNA modification > tRNA modification > MnmA pathway (2); RNA processing > organelle machinery > RNA modification > tRNA modification > GTPase (TrmE) (2)
